Organism: Oceanimonas GK1, genome GCF_000243075.1 (Gammaproteobacteria); 10 of 18 orthologous groups of one pathway present.

- Pgi, Glucose-6-phosphate isomerase (COG0166; EC 5.3.1.9): GU3_RS13170 (WP_041543210.1, 546 aa)
  alpha-D-glucose 6-phosphate = beta-D-fructose 6-phosphate
- PfkA, 6-phosphofructokinase, ATP- or PPi-dependent (COG0205; EC 2.7.1.11;EC 2.7.1.90): GU3_RS10900 (WP_014292591.1, 320 aa)
  beta-D-fructose 6-phosphate + ATP = beta-D-fructose 1,6-bisphosphate + ADP + H(+); beta-D-fructose 6-phosphate + diphosphate = beta-D-fructose 1,6-bisphosphate + phosphate + H(+)
- RbsK, 6-phosphofructokinase, ribokinase family (COG0524; EC 2.7.1.11): GU3_RS00085 (WP_014290511.1, 307 aa), GU3_RS07810 (WP_202798293.1, 304 aa)
  beta-D-fructose 6-phosphate + ATP = beta-D-fructose 1,6-bisphosphate + ADP + H(+)
- Fba, Fructose bisphosphate aldolase, class II (COG0191; EC 4.1.2.13): GU3_RS13430 (WP_014293071.1, 359 aa)
  beta-D-fructose 1,6-bisphosphate = D-glyceraldehyde 3-phosphate + dihydroxyacetone phosphate
- TpiA, Triosephosphate isomerase (COG0149; EC 5.3.1.1): GU3_RS10895 (WP_014292590.1, 250 aa)
  D-glyceraldehyde 3-phosphate = dihydroxyacetone phosphate
- GapA, Glyceraldehyde-3-phosphate dehydrogenase (COG0057; EC 1.2.1.12): GU3_RS02325 (WP_014290952.1, 333 aa), GU3_RS12745 (WP_014292948.1, 476 aa), GU3_RS12755 (WP_014292950.1, 331 aa), GU3_RS13440 (WP_014293073.1, 339 aa)
  D-glyceraldehyde 3-phosphate + phosphate + NAD(+) = (2R)-3-phospho-glyceroyl phosphate + NADH + H(+)
- Pgk, 3-phosphoglycerate kinase (COG0126; EC 2.7.2.3): GU3_RS13435 (WP_014293072.1, 387 aa)
  (2R)-3-phosphoglycerate + ATP = (2R)-3-phospho-glyceroyl phosphate + ADP
- GpmI, Phosphoglycerate mutase, BPG-independent (COG0696; EC 5.4.2.12): GU3_RS01330 (WP_014290757.1, 510 aa)
  (2R)-2-phosphoglycerate = (2R)-3-phosphoglycerate
- Eno, Enolase (COG0148; EC 4.2.1.11): GU3_RS15555 (WP_014293486.1, 433 aa)
  (2R)-2-phosphoglycerate = phosphoenolpyruvate + H2O
- PykF, Pyruvate kinase (COG0469; EC 2.7.1.40): GU3_RS11285 (WP_014292668.1, 479 aa)
  pyruvate + ATP = phosphoenolpyruvate + ADP + H(+)
Not found in this genome: Glk (COG0837), Hxk (COG5026), OxdD (COG2140), Pfk2 (COG4809), Fba1 (COG3588), FbaB (COG1830), GpmA (COG0588), ApgM (COG3635)

Pathway or system: Glycolysis.
